Cysteine biosynthesis I

Organism: Fragaria vesca
Source: Plant Reactome R-FVE-1119331; GO: L-cysteine biosynthetic process (GO:0019344)

Inferred computationally, by protein orthology, from the curated rice pathway; names of forms and residue numbers follow that pathway's proteins.

Part of: Amino acid biosynthesis

Steps in order:

1. Serine O-acetyltransferase
Equation: L-Ser + Ac-CoA => OAcSer + CoA-SH
Location: cytosol
Catalyst: Homologues of serine acetyltransferase protein (LOC_OS01G52260.1), L-serine O-acetyltransferase activity (EC 2.3.1.30)
Where:
  L-Ser = L-serine zwitterion
  Ac-CoA = acetyl-CoA(4-)
  OAcSer = O-acetyl-L-serine
  CoA-SH = coenzyme A(4-)
  Homologues of serine acetyltransferase protein (LOC_OS01G52260.1) = any of mrna11414.1-v1.0-hybrid, mrna23522.1-v1.0-hybrid
Followed by: step 2

2. Cysteine synthase
Equation: OAcSer + H2S => L-Cys + CH3COO-
Location: cytosol
Catalyst: Homologues of cysteine synthase (LOC_OS03G53650.1), cysteine synthase activity (EC 2.5.1.47)
Where:
  H2S = hydrosulfide
  L-Cys = L-cysteine zwitterion
  CH3COO- = acetic acid
  Homologues of cysteine synthase (LOC_OS03G53650.1) = any of mrna16471.1-v1.0-hybrid, mrna24251.1-v1.0-hybrid, mrna16470.1-v1.0-hybrid, mrna16483.1-v1.0-hybrid, mrna09775.1-v1.0-hybrid, mrna16474.1-v1.0-hybrid

Genes (8): mrna09775.1-v1.0-hybrid, mrna11414.1-v1.0-hybrid, mrna16470.1-v1.0-hybrid, mrna16471.1-v1.0-hybrid, mrna16474.1-v1.0-hybrid, mrna16483.1-v1.0-hybrid, mrna23522.1-v1.0-hybrid, mrna24251.1-v1.0-hybrid